Organism: Oryza brachyantha
Source: MapMan bin assignment (PLAZA 5.0)

Component c1 (2):
- LOC102704803 (cytochrome c1-2, heme protein, mitochondrial-like)
- OB01G52200

Peptidase component MPP heterodimer (5):
- OB03G18510
- LOC102707164 (mitochondrial-processing peptidase subunit alpha-like)
- LOC102699818 (mitochondrial-processing peptidase subunit alpha-like)
- OB01G54290
- OB01G37520

Rieske iron-sulphur component UCR1 (2):
- OB02G26240
- OB04G18200

Component QCR6 (1):
OB10G17320

Component QCR7 (2):
- OB03G45070
- LOC102710996 (cytochrome b-c1 complex subunit 7-like)

Component QCR8 (1):
OB06G14580

Component QCR9 (1):
OB05G23610

Component QCR10 (2):
- OB07G31880
- OB05G20230

MapMan bin: Cellular respiration > oxidative phosphorylation > cytochrome c reductase complex
Identifier: 2.4.3
Parent bin: Cellular respiration > oxidative phosphorylation
Child terms with annotated genes: Cellular respiration > oxidative phosphorylation > cytochrome c reductase complex > component cytochrome c1 (2); Cellular respiration > oxidative phosphorylation > cytochrome c reductase complex > peptidase component MPP heterodimer (5); Cellular respiration > oxidative phosphorylation > cytochrome c reductase complex > Rieske iron-sulphur component UCR1 (2); Cellular respiration > oxidative phosphorylation > cytochrome c reductase complex > component QCR6 (1); Cellular respiration > oxidative phosphorylation > cytochrome c reductase complex > component QCR7 (2); Cellular respiration > oxidative phosphorylation > cytochrome c reductase complex > component QCR8 (1); Cellular respiration > oxidative phosphorylation > cytochrome c reductase complex > component QCR9 (1); Cellular respiration > oxidative phosphorylation > cytochrome c reductase complex > component QCR10 (2)
